A KEGG organism pathway
Organism: Emergencia timonensis (Prokaryotes > Bacteria > Clostridia > Emergencia)
The steps and any description are KEGG's general ones. This genome's genes are matched to them by orthology.

[Reaction sequence 1]
Step 1: Pantothenate => D-4'-Phosphopantothenate. ATP + Pantothenate <=> ADP + D-4'-Phosphopantothenate (R03018, EC 2.7.1.33). Catalysed by type III pantothenate kinase: coaX (CE91St48_07970).
Step 2: D-4'-Phosphopantothenate => (R)-4'-Phosphopantothenoyl-L-cysteine. CTP + D-4'-Phosphopantothenate + L-Cysteine <=> CMP + Diphosphate + (R)-4'-Phosphopantothenoyl-L-cysteine (R04231, EC 6.3.2.5). Catalysed by phosphopantothenoylcysteine decarboxylase / phosphopantothenate---cysteine ligase: coaBC (CE91St48_13920).
Step 3: (R)-4'-Phosphopantothenoyl-L-cysteine => Pantetheine 4'-phosphate. (R)-4'-Phosphopantothenoyl-L-cysteine <=> Pantetheine 4'-phosphate + CO2 (R03269, EC 4.1.1.36). Catalysed by phosphopantothenoylcysteine decarboxylase / phosphopantothenate---cysteine ligase: coaBC.
Step 4: Pantetheine 4'-phosphate <=> Dephospho-CoA. ATP + Pantetheine 4'-phosphate <=> Diphosphate + Dephospho-CoA (R03035, EC 2.7.7.3). Catalysed by pantetheine-phosphate adenylyltransferase: coaD (CE91St48_18640).
Step 5: Dephospho-CoA => CoA. ATP + Dephospho-CoA <=> ADP + CoA (R00130, EC 2.7.1.24). Catalysed by dephospho-CoA kinase: coaE (CE91St48_20050).

[Further reactions]
- 2-Dehydropantoate <=> (R)-Pantoate. (R)-Pantoate + NADP+ <=> 2-Dehydropantoate + NADPH + H+ (R02472, EC 1.1.1.169). Catalysed by 2-dehydropantoate 2-reductase: CE91St48_27550.
- L-Valine <=> 3-Methyl-2-oxobutanoic acid. L-Valine + 2-Oxoglutarate <=> 3-Methyl-2-oxobutanoic acid + L-Glutamate (R01214, EC 2.6.1.42). Catalysed by branched-chain amino acid aminotransferase: ilvK (CE91St48_21830).
- 3-Aminopropanal => beta-Alanine. 3-Aminopropanal + NAD+ + H2O <=> beta-Alanine + NADH + H+ (R00904, EC 1.2.1.3). Catalysed by aldehyde dehydrogenase (NAD+): CE91St48_32360.
- Pantetheine 4'-phosphate <=> Dephospho-CoA. Dephospho-CoA + H2O <=> Pantetheine 4'-phosphate + AMP (R03036, EC 3.6.1.9). Catalysed by nucleoside triphosphate diphosphatase: CE91St48_22900.
- CoA + Apo-[acyl-carrier protein] => Acyl-carrier protein + Adenosine 3',5'-bisphosphate. CoA + Apo-[acyl-carrier protein] <=> Adenosine 3',5'-bisphosphate + Acyl-carrier protein (R01625, EC 2.7.8.-). Catalysed by 4'-phosphopantetheinyl transferase: CE91St48_10880.
- Pyruvate => (S)-2-Acetolactate. (S)-2-Acetolactate + CO2 <=> 2 Pyruvate (R00226, EC 2.2.1.6). Catalysed by acetolactate synthase I/II/III large subunit: ilvB (CE91St48_22340); acetolactate synthase I/III small subunit: CE91St48_22330.
- (S)-2-Acetolactate => (R)-2,3-Dihydroxy-3-methylbutanoate. (R)-2,3-Dihydroxy-3-methylbutanoate + NADP+ <=> (S)-2-Acetolactate + NADPH + H+ (R04439, EC 1.1.1.86). Catalysed by ketol-acid reductoisomerase: ilvC (CE91St48_22320).
- (R)-2,3-Dihydroxy-3-methylbutanoate => 3-Methyl-2-oxobutanoic acid. (R)-2,3-Dihydroxy-3-methylbutanoate <=> 3-Methyl-2-oxobutanoic acid + H2O (R04441, EC 4.2.1.9). Catalysed by dihydroxy-acid dehydratase: CE91St48_00700, CE91St48_00870, ilvD (CE91St48_22310), CE91St48_22490.
- 5,6-Dihydrouracil <=> Uracil. 5,6-Dihydrouracil + NAD+ <=> Uracil + NADH + H+ (R00977, EC 1.3.1.1). Catalysed by dihydropyrimidine dehydrogenase (NAD+) subunit PreA: CE91St48_26890.
- 5,6-Dihydrouracil => 3-Ureidopropionate. 5,6-Dihydrouracil + H2O <=> 3-Ureidopropionate (R02269, EC 3.5.2.2). Catalysed by dihydropyrimidinase: CE91St48_33980.
- Pantetheine => Pantetheine 4'-phosphate. ATP + Pantetheine <=> ADP + Pantetheine 4'-phosphate (R02971, EC 2.7.1.33). Catalysed by type III pantothenate kinase: coaX.
- N-((R)-Pantothenoyl)-L-cysteine => (R)-4'-Phosphopantothenoyl-L-cysteine. ATP + N-((R)-Pantothenoyl)-L-cysteine <=> ADP + (R)-4'-Phosphopantothenoyl-L-cysteine (R04391, EC 2.7.1.33). Catalysed by type III pantothenate kinase: coaX.

Name of this pathway: Pantothenate and CoA biosynthesis - Emergencia timonensis
KEGG pathway etm00770
Class: Metabolism > Metabolism of cofactors and vitamins

[Modules complete in this genome]
- Valine/isoleucine biosynthesis, pyruvate => valine / 2-oxobutanoate => isoleucine (M00019)
- Coenzyme A biosynthesis, pantothenate => CoA (M00120)
